ABC transporters - Phaeobacter porticola
KEGG pathway php02010
Organism: Phaeobacter porticola (Prokaryotes > Bacteria > Alphaproteobacteria > Phaeobacter)
The steps and any description are KEGG's general ones. This genome's genes are matched to them by orthology.
Class: Environmental Information Processing > Membrane transport

The ATP-binding cassette (ABC) transporters form one of the largest known protein families, and are widespread in bacteria, archaea, and eukaryotes. They couple ATP hydrolysis to active transport of a wide variety of substrates such as ions, sugars, lipids, sterols, peptides, proteins, and drugs. The structure of a prokaryotic ABC transporter usually consists of three components; typically two integral membrane proteins each having six transmembrane segments, two peripheral proteins that bind and hydrolyze ATP, and a periplasmic (or lipoprotein) substrate-binding protein. Many of the genes for the three components form operons as in fact observed in many bacterial and archaeal genomes. On the other hand, in a typical eukaryotic ABC transporter, the membrane spanning protein and the ATP-binding protein are fused, forming a multi-domain protein with the membrane-spanning domain (MSD) and the nucleotide-binding domain (NBD).

## Interactions and regulation (reference wiring, genes placed by orthology)
- Orthophosphate is linked to the complex of pstB + pstA + pstC + PhaeoP97_01590 [pstS]/PhaeoP97_03493 [pstS] (relation type not given).
- Tungstate is linked to the complex of PhaeoP97_00735 [tupC] + PhaeoP97_00734 [tupB] + PhaeoP97_00736 [tupA] (relation type not given).
- Orthophosphoric monoester is linked to the complex of phnC + phoT/phoE + phoD (relation type not given).
- Capsular polysaccharide is linked to the complex of PhaeoP97_03994 [kpsM] + PhaeoP97_02302 [kpsT]/PhaeoP97_03996 [kpsT] + PhaeoP97_02303 [kpsE]/PhaeoP97_03995 [kpsE] (relation type not given).
- Spermidine/Putrescine is linked to the complex of PhaeoP97_00152 [potA] + PhaeoP97_00153 [potB] + PhaeoP97_00154 [potC] + PhaeoP97_00151 [potD] (relation type not given).
- Thiamine is linked to the complex of thiQ + thiP + thiB (relation type not given).
- Fe3+ is linked to the complex of PhaeoP97_01039 [afuC]/PhaeoP97_01528 [afuC] + sfuB/PhaeoP97_01529 [afuB] + futA/PhaeoP97_01530 [afuA]/PhaeoP97_02529 [afuA] (relation type not given).
- Molybdate is linked to the complex of modC + modB + PhaeoP97_03744 [modA] (relation type not given).
- L-Amino acid is linked to the complex of bztD + bztC + bztB + bztA (relation type not given).
- Lipoprotein is linked to the complex of lolD + lolC (relation type not given).
- Putrescine is linked to the complex of potI + potG + potF + potH (relation type not given).
- S-Methyl-L-cysteine is linked to the complex of PhaeoP97_04024 [yxeO] + PhaeoP97_04025 [yxeN] + PhaeoP97_04026 [yxeM] (relation type not given).
- Lipopolysaccharide is linked to the complex of lptB + PhaeoP97_01981 [lptG] + PhaeoP97_01980 [lptF] (relation type not given).
- Heme is linked to the complex of ccmA + ccmB + ccmC (relation type not given).
- Maltose/Maltodextrin is linked to smoK group (smoK, PhaeoP97_01315 [malK], PhaeoP97_01675 [malK], PhaeoP97_02448 [malK], PhaeoP97_01079 [msmX], PhaeoP97_03934 [msmX]) (relation type not given).
- Galactose oligosaccharide/Cyclomaltodextrin/Maltodextrin is linked to smoK group (relation type not given).
- L-Valine/L-Leucine/L-Isoleucine is linked to the complex of livF group (livF, PhaeoP97_00140 [livF], PhaeoP97_01260 [livF], PhaeoP97_01602 [livF], PhaeoP97_01660 [livF], PhaeoP97_03164 [livF]) + livG group (livG, PhaeoP97_00141 [livG], PhaeoP97_01261 [livG], PhaeoP97_01601 [livG], PhaeoP97_01661 [livG], PhaeoP97_03170 [livG]) + livM group (livM, PhaeoP97_00138 [livM], PhaeoP97_01604 [livM], PhaeoP97_01662 [livM], PhaeoP97_03166 [livM]) + livH group (livH, PhaeoP97_00139 [livH], PhaeoP97_01263 [livH], PhaeoP97_01603 [livH], PhaeoP97_01663 [livH], PhaeoP97_03169 [livH]) + PhaeoP97_00142 [livK] group (PhaeoP97_00142 [livK], PhaeoP97_00206 [livK], PhaeoP97_01264 [livK], PhaeoP97_01600 [livK], PhaeoP97_01664 [livK], PhaeoP97_03165 [livK]) (relation type not given).
- Melibiose/Raffinose/Isomaltotriose is linked to the complex of PhaeoP97_01079 [msmX]/PhaeoP97_03934 [msmX] + PhaeoP97_00716 [msmG] + PhaeoP97_00717 [msmF] + PhaeoP97_00718 [msmE] (relation type not given).
- Mannitol/D-Sorbitol is linked to the complex of smoK group + PhaeoP97_01316 [smoG] + PhaeoP97_01317 [smoF] + PhaeoP97_01318 [smoE] (relation type not given).
- Urea is linked to the complex of urtE + urtD + urtC + urtB + urtA (relation type not given).
- Sucrose/Maltose/alpha,alpha-Trehalose is linked to the complex of aglE + aglK/PhaeoP97_01079 [msmX]/PhaeoP97_03934 [msmX] + aglG + aglF (relation type not given).
- alpha,alpha-Trehalose/Maltose is linked to PhaeoP97_01315 [malK] group (smoK, PhaeoP97_01315 [malK], PhaeoP97_01675 [malK], PhaeoP97_02448 [malK]) (relation type not given).
- Cellobiose is linked to PhaeoP97_01079 [msmX]/PhaeoP97_03934 [msmX] (relation type not given).
- alpha-1,5-L-Arabinobiose/alpha-1,5-L-Arabinotriose/alpha-1,5-L-Arabinotetraose is linked to PhaeoP97_01079 [msmX]/PhaeoP97_03934 [msmX] (relation type not given).
- Chitobiose is linked to PhaeoP97_01079 [msmX]/PhaeoP97_03934 [msmX] (relation type not given).
- Phospholipid is linked to the complex of PhaeoP97_01060 [mlaF] + PhaeoP97_01061 [mlaE] + PhaeoP97_00569 [mlaC] + PhaeoP97_01253 [mlaD] (relation type not given).
- Coelichelin/Fe-enterobactin is linked to the complex of PhaeoP97_00171 [fagD] + PhaeoP97_00170 [fepD] + fepC + fepG (relation type not given).
- D-Glucose/D-Mannose is linked to the complex of PhaeoP97_01079 [msmX]/PhaeoP97_03934 [msmX] + PhaeoP97_03693 [gtsA] (relation type not given).
- Adenosine/Inosine/Uridine is linked to the complex of PhaeoP97_00686 [bmpA]/PhaeoP97_02635 [bmpA]/PhaeoP97_02959 [bmpA] + PhaeoP97_00687 [nupC]/PhaeoP97_02638 [nupC]/PhaeoP97_02962 [nupC] + rbsA1/PhaeoP97_00690 [nupA]/PhaeoP97_02636 [nupA] + PhaeoP97_00689 [nupB]/PhaeoP97_02637 [nupB]/PhaeoP97_02961 [nupB] (relation type not given).
- Zinc cation is linked to the complex of znuC + znuB + PhaeoP97_00026 [znuA]/PhaeoP97_03748 [znuA] (relation type not given).
- Zinc cation/Manganese/Fe2+ is linked to the complex of PhaeoP97_03185 [troB] + mntD + mntC + mntA (relation type not given).
- D-Xylose is linked to the complex of PhaeoP97_03599 [xylG] + xylH + xylF (relation type not given).
- AI-2/D-Ribose/D-Xylose is linked to the complex of rbsC + PhaeoP97_02565 [rbsB] (relation type not given).
- D-Fructose is linked to the complex of PhaeoP97_00707 [frcA] + PhaeoP97_00706 [frcC] + PhaeoP97_00705 [frcB] (relation type not given).
- sn-Glycerol 3-phosphate is linked to the complex of ugpC1 + ugpE + ugpA_1 + PhaeoP97_03088 [ugpB] (relation type not given).
- Glycerol is linked to the complex of ugpC3 + PhaeoP97_02837 [glpQ] + PhaeoP97_02836 [glpP] + PhaeoP97_02833 [glpV] + ugpC2 (relation type not given).

## Genes
- PhaeoP97_00736: ABC-type tungstate transport system, permease component [K05772]
- PhaeoP97_00734: putative ABC transporter inner membrane component [K05773]
- PhaeoP97_00735: ABC transporter ATP-binding protein [K06857; EC 7.3.2.6]
- PhaeoP97_03744: molybdenum ABC transporter, periplasmic molybdate-binding protein [K02020]
- modB (PhaeoP97_03745): molybdenum transport system permease protein ModB [K02018]
- modC (PhaeoP97_03746): molybdenum import ATP-binding protein ModC [K02017; EC 7.3.2.5]
- PhaeoP97_01530: putative extracellular solute-binding protein [K02012]
- PhaeoP97_02529: ABC-type Fe3+ transport system, periplasmic component [K02012]
- futA (PhaeoP97_03159): iron uptake protein FutA [K02012]
- PhaeoP97_01529: putative ABC transporter permease protein [K02011]
- sfuB (PhaeoP97_03162): putative Fe(3+)-transport system protein SfuB [K02011]
- PhaeoP97_01039: putative putrescine transport ATP-binding protein [K02010; EC 7.2.2.7]
- PhaeoP97_01528: putative spermidine/putrescine import ATP-binding protein [K02010; EC 7.2.2.7]
- thiB (PhaeoP97_03305): thiamine-binding periplasmic protein ThiB [K02064]
- thiP (PhaeoP97_03304): thiamine transport system permease protein ThiP [K02063]
- thiQ (PhaeoP97_03303): thiamine import ATP-binding protein ThiQ [K02062; EC 7.6.2.15]
- PhaeoP97_00151: Spermidine/putrescine-binding protein periplasmic protein [K11069]
- PhaeoP97_00154: ABC-type spermidine/putrescine transport system, permease component II [K11070]
- PhaeoP97_00153: ABC transporter ATP-binding protein [K11071]
- PhaeoP97_00152: ABC transporter ATP-binding protein [K11072; EC 7.6.2.11]
- potF (PhaeoP97_03507): putrescine-binding periplasmic protein PotF [K11073]
- potI (PhaeoP97_03504): putrescine transport system permease protein PotI [K11074]
- potH (PhaeoP97_03505): putrescine transport system permease protein PotH [K11075]
- potG (PhaeoP97_03506): putrescine transport ATP-binding protein PotG [K11076; EC 7.6.2.16]
- smoK (PhaeoP97_00714): ATP-binding transport protein SmoK [K10111; EC 7.5.2.-]
- PhaeoP97_01315: ABC transporter, ATP binding protein [K10111; EC 7.5.2.-]
- PhaeoP97_01675: sugar ABC transporter, ATP-binding protein [K10111; EC 7.5.2.-]
- PhaeoP97_02448: ABC transporter, ATP binding protein [K10111; EC 7.5.2.-]
- PhaeoP97_01079: putative sugar ABC transporter, ATP-binding protein [K10112; EC 7.5.2.-]
- PhaeoP97_03934: ABC transporter ATP-binding protein [K10112; EC 7.5.2.-]
- PhaeoP97_00718: putative sugar ABC transporter, periplasmic binding protein [K10117]
- PhaeoP97_00717: ABC transporter permease protein [K10118]
- PhaeoP97_00716: ABC transporter permease protein [K10119]
- PhaeoP97_01318: extracellular solute-binding protein [K10227]
- PhaeoP97_01317: ABC transporter permease protein [K10228]
- PhaeoP97_01316: ABC transporter permease protein [K10229]
- aglE (PhaeoP97_02534): alpha-glucosides-binding periplasmic protein AglE [K10232]
- aglF (PhaeoP97_02533): alpha-glucoside transport system permease protein AglF [K10233]
- aglG (PhaeoP97_02532): alpha-glucoside transport system permease protein AglG [K10234]
- aglK (PhaeoP97_02530): alpha-glucoside transport ATP-binding protein AglK [K10235]
- PhaeoP97_00569: putative toluene tolerance protein, Ttg2 family [K07323]
- PhaeoP97_01253: ABC-type transport system involved in resistance to organic solvent, periplasmic component [K02067]
- PhaeoP97_01061: putative integral membrane protein [K02066]
- PhaeoP97_01060: putative ABC transporter, ATP binding protein [K02065]
- PhaeoP97_00686: putative basic membrane lipoprotein [K07335]
- PhaeoP97_02635: putative lipoprotein [K07335]
- PhaeoP97_02959: putative lipoprotein [K07335]
- PhaeoP97_00689: ABC transporter, permease protein [K23535]
- PhaeoP97_02637: ABC transporter, permease protein [K23535]
- PhaeoP97_02961: putative permease protein [K23535]
- PhaeoP97_00687: ABC transporter, permease protein [K23536]
- PhaeoP97_02638: ABC transporter, permease protein [K23536]
- PhaeoP97_02962: putative permease protein [K23536]
- PhaeoP97_00690: ABC transporter, ATP-binding protein [K23537]
- PhaeoP97_02636: ABC transporter, ATP-binding protein [K23537]
- rbsA1 (PhaeoP97_02960): ribose import ATP-binding protein RbsA [K23537]
- PhaeoP97_03693: putative sugar-binding periplasmic protein [K17315]
- PhaeoP97_02565: D-ribose transporter subunit RbsB [K10439]
- rbsC (PhaeoP97_02566): ribose transport system permease protein RbsC [K10440]
- xylF (PhaeoP97_03597): D-xylose-binding periplasmic protein XylF [K10543]
- xylH (PhaeoP97_03598): xylose transport system permease protein XylH [K10544]
- PhaeoP97_03599: sugar ABC transporter, ATP-binding protein [K10545; EC 7.5.2.10]
- PhaeoP97_00705: putative sugar transport system, periplasmic protein [K10552]
- PhaeoP97_00706: putative sugar transport system, permease protein [K10553]
- PhaeoP97_00707: mannose/fructose/ribose ABC transporter ATP-binding protein [K10554]
- PhaeoP97_02833: ABC transporter, extracellular solute-binding protein [K17321]
- PhaeoP97_02836: putative ABC transporter, inner membrane component [K17322]
- PhaeoP97_02837: ABC transporter, inner membrane component [K17323]
- ugpC3 (PhaeoP97_02834): putative sn-glycerol-3-phosphate import ATP-binding protein UgpC [K17324]
- ugpC2 (PhaeoP97_02835): sn-glycerol-3-phosphate import ATP-binding protein UgbC [K17325]
- PhaeoP97_03088: sn-glycerol-3-phosphate-binding periplasmic protein ugpB [K05813]
- ugpA_1 (PhaeoP97_03087): sn-glycerol-3-phosphate transport system permease protein UgpA [K05814]
- ugpE (PhaeoP97_03086): sn-glycerol-3-phosphate transport system permease protein UgpE [K05815]
- ugpC1 (PhaeoP97_03085): sn-glycerol-3-phosphate import ATP-binding protein UgbC [K05816; EC 7.6.2.10]
- PhaeoP97_01590: putative phosphate transporter, phosphate-binding protein [K02040]
- PhaeoP97_03493: phosphate ABC transporter substrate-binding protein, PhoT family [K02040]
- pstC (PhaeoP97_01589): putative phosphate transport system permease protein PstC [K02037]
- pstA (PhaeoP97_01588): putative phosphate transport system permease protein PstA [K02038]
- pstB (PhaeoP97_01587): phosphate import ATP-binding protein PstB [K02036; EC 7.3.2.1]
- phoD (PhaeoP97_02937): phosphate uptake ABC transporter periplasmic solute-binding protein PhoD [K02044]
- phoT (PhaeoP97_02935): phosphate uptake ABC transporter permease protein PhoT [K02042]
- phoE (PhaeoP97_02936): phosphate uptake ABC transporter permease protein PhoE [K02042]
- phnC (PhaeoP97_02938): phosphonates import ATP-binding protein PhnC [K02041; EC 7.3.2.2]
- bztA (PhaeoP97_00424): glutamate/glutamine/aspartate/asparagine-binding protein BztA [K09969]
- bztB (PhaeoP97_00425): glutamate/glutamine/aspartate/asparagine transport system permease protein BztB [K09970]
- bztC (PhaeoP97_00426): glutamate/glutamine/aspartate/asparagine transport system permease protein BztC [K09971]
- bztD (PhaeoP97_00427): glutamate/glutamine/aspartate/asparagine transport ATP-binding protein BztD [K09972; EC 7.4.2.1]
- PhaeoP97_04026: putative amino-acid ABC transporter, periplasmic solute-binding protein [K16961]
- PhaeoP97_04025: putative amino-acid ABC transporter, permease protein [K16962]
- PhaeoP97_04024: putative amino-acid ABC transporter, ATP-binding protein [K16963]
- PhaeoP97_00142: putative receptor family ligand-binding protein [K01999]
- PhaeoP97_00206: putative amino acid binding protein [K01999]
- PhaeoP97_01264: hypothetical protein [K01999]
- PhaeoP97_01600: extracellular ligand-binding receptor [K01999]
- PhaeoP97_01664: extracellular ligand binding domain-containing protein [K01999]
- PhaeoP97_03165: putative branched-chain amino acid transport system [K01999]
- PhaeoP97_00139: branched-chain amino acid transport system permease protein [K01997]
- livH (PhaeoP97_00201): putative high-affinity branched-chain amino acid transport system permease protein LivH [K01997]
- PhaeoP97_01263: putative high-affinity branched-chain amino acid transport system permease protein [K01997]
- PhaeoP97_01603: putative branched-chain amino acid transport system, permease protein [K01997]
- PhaeoP97_01663: putative branched-chain amino acid transport system, permease component [K01997]
- PhaeoP97_03169: high-affinity branched-chain amino acid transport permease protein [K01997]
- PhaeoP97_00138: branched-chain amino acid transport system permease protein [K01998]
- livM (PhaeoP97_00202): putative high-affinity branched-chain amino acid transport system permease protein LivM [K01998]
- PhaeoP97_01604: putative branched-chain amino acid transport system, permease protein [K01998]
- PhaeoP97_01662: putative branched-chain amino acid transport system, permease component [K01998]
- PhaeoP97_03166: high-affinity branched-chain amino acid transport permease protein [K01998]
- PhaeoP97_00141: branched-chain amino acid transport system ATP-binding protein [K01995]
- livG (PhaeoP97_00203): putative high-affinity branched-chain amino acid transport ATP-binding protein LivG [K01995]
- PhaeoP97_01261: putative high-affinity branched-chain amino acid transport ATP-binding protein [K01995]
- PhaeoP97_01601: putative branched-chain amino acid transport ATP-binding protein [K01995]
- PhaeoP97_01661: putative branched-chain amino acid transporter, ATP-binding protein [K01995]
- PhaeoP97_03170: high-affinity branched-chain amino acid transport ATP-binding protein [K01995]
- PhaeoP97_00140: branched-chain amino acid transport system ATP-binding protein [K01996]
- livF (PhaeoP97_00204): high-affinity branched-chain amino acid transport ATP-binding protein LivF [K01996]
- PhaeoP97_01260: putative high-affinity branched-chain amino acid transport ATP-binding protein [K01996]
- PhaeoP97_01602: putative branched-chain amino acid transport ATP-binding protein [K01996]
- PhaeoP97_01660: putative branched-chain amino acid transporter, ATP-binding protein [K01996]
- PhaeoP97_03164: high-affinity branched-chain amino acid transport ATP-binding protein [K01996]
- urtA (PhaeoP97_03280): putative urea transporter urea-binding protein UrtA [K11959]
- urtB (PhaeoP97_03279): putative urea transporter permease protein UrtB [K11960]
- urtC (PhaeoP97_03278): putative urea transport permease protein UrtC [K11961]
- urtD (PhaeoP97_03277): putative urea transport ATP-binding protein UrtD [K11962]
- urtE (PhaeoP97_03276): putative urea transport ATP-binding protein UrtE [K11963]
- PhaeoP97_00489: ABC transporter extracellular solute-binding protein [K13893]
- PhaeoP97_00490: ABC transporter permease protein [K13894]
- PhaeoP97_00491: ABC transporter permease protein [K13895]
- PhaeoP97_00492: oligopeptide/dipeptide ABC transporter, ATP-binding protein [K13896]
- PhaeoP97_00171: putative iron ABC transport system, periplasmic binding protein [K25286]
- PhaeoP97_00170: putative iron ABC transport system, permease protein [K23186]
- fepG (PhaeoP97_00169): ferric enterobactin transport system permease protein FepG [K23187]
- fepC (PhaeoP97_00168): ferric enterobactin transport ATP-binding protein FepC [K23188; EC 7.2.2.17, 7.2.2.-]
- PhaeoP97_00026: putative periplasmic or secreted protein [K09815]
- PhaeoP97_03748: ABC-type Zn2+ transport system, periplasmic component/surface adhesin [K09815]
- znuB (PhaeoP97_03751): high-affinity zinc uptake system membrane protein ZnuB [K09816]
- znuC (PhaeoP97_03750): zinc import ATP-binding protein ZnuC [K09817; EC 7.2.2.20]
- mntA (PhaeoP97_03186): manganese-binding lipoprotein MntA [K11707]
- mntC (PhaeoP97_03184): manganese transport system membrane protein MntC [K11708]
- mntD (PhaeoP97_03183): manganese transport system membrane protein MntD [K11709]
- PhaeoP97_03185: ABC-type Mn/Zn transport system, ATPase component [K11710; EC 7.2.2.5]
- PhaeoP97_02303: putative capsule polysaccharide export inner-membrane protein [K10107]
- PhaeoP97_03995: putative olysaccharide export protein [K10107]
- PhaeoP97_03994: ABC-type polysaccharide/polyol phosphate export system, permease component [K09688]
- PhaeoP97_02302: putative capsular polysaccharide transport system, ATP-binding protein [K09689; EC 7.6.2.12]
- PhaeoP97_03996: ABC transporter, ATP-binding protein [K09689; EC 7.6.2.12]
- lolC (PhaeoP97_02106): lipoprotein-releasing system transmembrane protein LolC [K09808]
- lolD (PhaeoP97_02105): lipoprotein-releasing system ATP-binding protein LolD [K09810; EC 7.6.2.-]
- ccmC (PhaeoP97_01924): heme exporter protein C [K02195]
- ccmB (PhaeoP97_01925): heme exporter protein B [K02194]
- ccmA (PhaeoP97_01926): cytochrome c biogenesis ATP-binding export protein CcmA [K02193; EC 7.6.2.5]
- PhaeoP97_01980: putative permease [K07091]
- PhaeoP97_01981: putative permease [K11720]
- lptB (PhaeoP97_03348): lipopolysaccharide export system ATP-binding protein LptB [K06861; EC 7.5.2.5]
- PhaeoP97_03842: gliding motility-associated ABC transporter permease protein GldF [K19341]
- PhaeoP97_03841: ABC transporter, ATP-binding protein [K19340]
- PhaeoP97_03005: protein insertion permease FtsX-like protein [K09811]
- ftsE (PhaeoP97_03006): putative cell division ATP-binding protein FtsE [K09812]
- PhaeoP97_02267: ABC-type multidrug transport system, ATPase and permease component [K11085; EC 7.5.2.6]
- PhaeoP97_01941: ABC transporter, ATP-binding protein [K24821]
- PhaeoP97_03465: ABC transporter ATP-binding protein [K18893]
- PhaeoP97_00186: putative ATP-binding/permease fusion ABC transporter [K12541]
- aprD (PhaeoP97_00571): alkaline protease secretion ATP-binding protein AprD [K12536]
- PhaeoP97_04040: type I secretion system ABC transporter, PrtD family [K12536]

## Compounds on the reference map, across all species
Orthophosphate; L-Glutamate; D-Glucose; Heme; Manganese; Glycine; Zinc cation; L-Alanine; L-Lysine; L-Aspartate; Glutathione; Sulfate; L-Arginine; L-Glutamine; L-Serine; Copper; L-Ornithine; L-Phenylalanine; Urea; Nitrite; Sucrose; sn-Glycerol 3-phosphate; D-Fructose; Oligopeptide; Dipeptide; Choline; Glycerol; Biotin; D-Ribose; L-Leucine; Putrescine; L-Histidine; myo-Inositol; N-Acetyl-D-glucosamine; L-Proline; L-Amino acid; D-Mannose; Cobalt ion; D-Xylose; L-Valine; Cellobiose; L-Threonine; Maltose; Adenosine; Lactose; Nitrate; Taurine; Riboflavin; L-Arabinose; HCO3-; Nickel; Inosine; Uridine; Spermidine; Thiosulfate; Deoxyguanosine; D-Galacturonate; Lipopolysaccharide; Thiamine; Xylitol; Guanosine; Mannitol; L-Isoleucine; 5-Aminolevulinate; Pectate; Cytidine; Carnitine; L-Cystine; Raffinose; Erythritol; Deoxyuridine; Deoxyadenosine; Betaine; D-Sorbitol; D-Methionine; Phospholipid; Deoxycytidine; Choline sulfate; Cyclomaltodextrin; alpha,alpha-Trehalose; Orthophosphoric monoester; Hydroxyproline; Inositol 1-phosphate; 4-Trimethylammoniobutanoate; 4-Amino-5-hydroxymethyl-2-methylpyrimidine; Sodium cation; Cyanate; D-Allose; Phthalate; Xylobiose; Bacitracin; Chitobiose; Nopaline; D-Rhamnose; Xanthosine; Lipoprotein; Maltotriose; Maltodextrin; Oleandomycin; Isomaltotriose; Digalacturonate; 2-Aminoethylphosphonate; Galactose oligosaccharide; Methyl beta-D-galactoside; (E)-4-(Trimethylammonio)but-2-enoate; Octopine; Ciprofloxacin; Melibiose; Deoxyinosine; Vitamin B12; Fe(III)hydroxamate; Fe(III)dicitrate; Fe-enterobactin; Molybdate; Norfloxacin; Capsular polysaccharide; Lipo-oligosaccharide; Teichoic acid; Hemine; Sparfloxacin; Moxifloxacin; Polymyxin B; Colistin sulfate; Fe2+; Fe3+; Alkanesulfonate; Coelichelin; AI-2; Mannopine; Nickel(2+); N-Formyl-4-amino-5-aminomethyl-2-methylpyrimidine; alpha-1,5-L-Arabinobiose; alpha-1,5-L-Arabinotriose; alpha-1,5-L-Arabinotetraose; Aldotetraouronic acid; Tungstate; D-Galactofuranose; S-Methyl-L-cysteine; Maltotetraose
